CDP-diacylglycerol biosynthesis in Aquella oligotrophica

Class: Phospholipid metabolism. Proteins placed by automatic annotation (unreviewed entries).

Sub-pathway: CDP-diacylglycerol from sn-glycerol 3-phosphate
Step 2 of 3: 1-acylglycerol-3-phosphate O-acyltransferase (EC 2.3.1.51). Genes: CUN60_01525 (A0A2I7N3J7)
  a 1-acyl-sn-glycero-3-phosphate + an acyl-CoA = a 1,2-diacyl-sn-glycero-3-phosphate + CoA [RHEA:19709]
Step 3 of 3: phosphatidate cytidylyltransferase (EC 2.7.7.41). Genes: CUN60_09870 (A0A2I7N829)
  a 1,2-diacyl-sn-glycero-3-phosphate + CTP + H(+) = a CDP-1,2-diacyl-sn-glycerol + diphosphate [RHEA:16229]
